Organism: Mus musculus (translated from human by orthology)

Regulation collected from pathway and interaction resources:
- Akt1 (RAC-alpha serine/threonine-protein kinase) activates [this gene product] [PhosphoSite, SIGNOR; PMID 25753393]
- Signalling regulators without a cited paper, each activates [this gene product]: Atf6b, Gna13, Gnai1, Gnb5, Irs1 [KEGG]
- Phosphorylation at Thr609 by Akt1 [PhosphoSite, SIGNOR; PMID 25753393]

Target: Pik3r6
Identifier: Q3U6Q4
Protein name: Phosphoinositide 3-kinase regulatory subunit 6